Toluene degradation - Leucobacter rhizosphaerae
KEGG pathway lrp00623
Organism: Leucobacter rhizosphaerae (Prokaryotes > Bacteria > Actinomycetota > Leucobacter)
The steps and any description are KEGG's general ones. This genome's genes are matched to them by orthology.
Class: Metabolism > Xenobiotics biodegradation and metabolism

Reactions:
* 3-Cresol => 2,3-Dihydroxytoluene. 3-Cresol + Oxygen + NADPH + H+ <=> 2,3-Dihydroxytoluene + NADP+ + H2O (R03566, EC 1.14.13.7). Catalysed by phenol 2-monooxygenase (NADPH): MUN76_04420.
* 4-Cresol => 4-Hydroxybenzaldehyde. 4-Cresol + 4 Oxidized azurin + H2O <=> 4-Hydroxybenzaldehyde + 4 Reduced azurin + 4 H+ (R02675, EC 1.17.9.1). Catalysed by 4-cresol dehydrogenase (hydroxylating) flavoprotein subunit: MUN76_10360.
* 2,4-Dimethylphenol => 4-Hydroxy-3-methylbenzaldehyde. 2,4-Dimethylphenol + 4 Oxidized azurin + H2O <=> 4-Hydroxy-3-methylbenzaldehyde + 4 Reduced azurin + 4 H+ (R11194, EC 1.17.9.1). Catalysed by 4-cresol dehydrogenase (hydroxylating) flavoprotein subunit: MUN76_10360.
